# RNA biosynthesis > RNA polymerase II-dependent transcription > transcription termination > R-loop removal > plastidial DNA:RNA hybrid helicase (RHON1)

Organism: Durio zibethinus
Source: MapMan bin assignment (PLAZA 5.0)

Genes assigned to this bin (3):
- Duzib211G0434
- Duzib133G1173
- Duzib138G0302

Identifier: 15.3.6.2.4
Parent bin: RNA biosynthesis > RNA polymerase II-dependent transcription > transcription termination > R-loop removal
